# Calcium signaling pathway - Xenopus laevis (African clawed frog) (part 2 of 2)
KEGG pathway xla04020
Organism: Xenopus laevis (African clawed frog) (Eukaryotes > Animals > Amphibians > Anura)
Genes are placed on KEGG's reference pathway by orthology. The organism may not use every step.

Genes
  grm5.L (108707585): metabotropic glutamate receptor 5 isoform X1 [K04604]
  grm5.S (108710022): metabotropic glutamate receptor 5 isoform X4 [K04604]
  gnas.S (394414): guanine nucleotide-binding protein G(s) subunit alpha [K04632]
  gnas.L (399059): uncharacterized protein LOC399059 [K04632]
  gnal.S (378630): G protein subunit alpha L S homeolog [K04633]
  gnal.L (443714): guanine nucleotide-binding protein G(olf) subunit alpha isoform X1 [K04633]
  gnaq.L (394425): guanine nucleotide binding protein (G protein), q polypeptide L homeolog [K04634]
  gnaq.S (399261): guanine nucleotide-binding protein G(q) subunit alpha [K04634]
  gna11.S (380535): guanine nucleotide binding protein (G protein), alpha 11 (Gq class) S homeolog [K04635]
  gna11.L (779103): guanine nucleotide-binding protein subunit alpha-11 [K04635]
  gna14.L (399096): guanine nucleotide-binding protein subunit alpha-14 [K04636]
  gna14.S (734922): guanine nucleotide binding protein (G protein), alpha 14 S homeolog [K04636]
  gna15.L (100036983): guanine nucleotide binding protein (G protein), alpha 15 (Gq class) L homeolog [K04637]
  gna15.S (108706887): guanine nucleotide-binding protein subunit alpha-11 [K04637]
  sphk2.L (108696679): sphingosine kinase 1 [K04718; EC 2.7.1.91]
  sphk2.S (108697745): sphingosine kinase 1 [K04718; EC 2.7.1.91]
  sphk1.L (495437): sphingosine kinase 1 L homeolog [K04718; EC 2.7.1.91]
  108706777: neuronal acetylcholine receptor subunit alpha-7 isoform X1 [K04809]
  chrna7.L (108711357): neuronal acetylcholine receptor subunit alpha-7 [K04809]
  chrna7.S (108712944): neuronal acetylcholine receptor subunit alpha-7 isoform X3 [K04809]
  LOC100487782.L (108719663): neuronal acetylcholine receptor subunit alpha-7 [K04809]
  cacna1b.S (100462926): voltage-dependent N-type calcium channel subunit alpha-1B isoform X3 [K04849]
  108699890: voltage-dependent N-type calcium channel subunit alpha-1B isoform X1 [K04849]
  cacna1c.S (100462911): voltage-dependent L-type calcium channel subunit alpha-1C isoform X11 [K04850]
  cacna1c.L (108704565): voltage-dependent L-type calcium channel subunit alpha-1C isoform X1 [K04850]
  cacna1d.L (100462912): voltage-dependent L-type calcium channel subunit alpha-1D isoform X1 [K04851]
  cacna1d.S (108704388): voltage-dependent L-type calcium channel subunit alpha-1D isoform X1 [K04851]
  cacna1e.L (100462927): voltage-dependent R-type calcium channel subunit alpha-1E isoform X1 [K04852]
  cacna1e.S (108715639): voltage-dependent R-type calcium channel subunit alpha-1E isoform X1 [K04852]
  cacna1f.L (100462913): voltage-dependent L-type calcium channel subunit alpha-1D isoform X3 [K04853]
  cacna1g.L (100462914): voltage-dependent T-type calcium channel subunit alpha-1G isoform X6 [K04854]
  cacna1g.S (108702791): voltage-dependent T-type calcium channel subunit alpha-1G isoform X4 [K04854]
  cacna1h.L (100462915): voltage-dependent T-type calcium channel subunit alpha-1H isoform X2 [K04855]
  cacna1h.S (108702319): voltage-dependent T-type calcium channel subunit alpha-1H-like isoform X1 [K04855]
  cacna1i.L (100462928): voltage-dependent T-type calcium channel subunit alpha-1I isoform X1 [K04856]
  cacna1i.S (108715019): voltage-dependent T-type calcium channel subunit alpha-1I isoform X1 [K04856]
  cacna1s.S (100381134): voltage-dependent L-type calcium channel subunit alpha-1S [K04857]
  cacna1s.L (108707491): voltage-dependent L-type calcium channel subunit alpha-1S [K04857]
  itpr1.L (108714625): inositol 1,4,5-trisphosphate receptor type 1 isoform X6 [K04958]
  itpr1.S (399254): inositol 1,4,5-trisphosphate receptor type 1 S homeolog [K04958]
  itpr2.L (108710178): inositol 1,4,5-trisphosphate receptor type 2 [K04959]
  108709441: inositol 1,4,5-trisphosphate receptor type 3 isoform X1 [K04960]
  ryr1.L (108698642): ryanodine receptor 1 isoform X1 [K04961]
  ryr1.S (108700581): ryanodine receptor 1 isoform X1 [K04961]
  ryr3.L (108699223): ryanodine receptor 3 isoform X10 [K04963]
  ryr3.S (108700460): ryanodine receptor 3 isoform X1 [K04963]
  mcoln1.L (444113): mucolipin TRP cation channel 1 L homeolog [K04992]
  mcoln1.S (734471): uncharacterized protein LOC734471 [K04992]
  mcoln2.L (432202): mucolipin TRP cation channel 2 L homeolog [K04993]
  108713519: mucolipin-3-like [K04994]
  mcoln3.S (108715492): mucolipin-3 isoform X1 [K04994]
  mcoln3.L (444109): mucolipin 3 S homeolog [K04994]
  erbb2.L (108700774): receptor tyrosine-protein kinase erbB-2 isoform X1 [K05083; EC 2.7.10.1]
  108702492: receptor tyrosine-protein kinase erbB-2 isoform X1 [K05083; EC 2.7.10.1]
  erbb3.L (108708565): receptor tyrosine-protein kinase erbB-3 [K05084; EC 2.7.10.1]
  erbb3.S (108709833): receptor tyrosine-protein kinase erbB-3 isoform X1 [K05084; EC 2.7.10.1]
  erbb4.S (108703039): receptor tyrosine-protein kinase erbB-4 isoform X1 [K05085; EC 2.7.10.1]
  erbb4.L (724070): erb-b2 receptor tyrosine kinase 4 L homeolog precursor [K05085; EC 2.7.10.1]
  pdgfrb.S (108712643): platelet-derived growth factor receptor beta [K05089; EC 2.7.10.1]
  fgfr2.S (108697372): fibroblast growth factor receptor 2-like isoform X1 [K05093; EC 2.7.10.1]
  fgfr2.L (399325): fibroblast growth factor receptor 2 precursor [K05093; EC 2.7.10.1]
  fgfr3.S (399347): fibroblast growth factor receptor 3 [K05094; EC 2.7.10.1]
  fgfr3.L (779370): fibroblast growth factor receptor 3 (achondroplasia, thanatophoric dwarfism) L homeolog [K05094; EC 2.7.10.1]
  fgfr4.L (397701): fibroblast growth factor receptor 4 L homeolog precursor [K05095; EC 2.7.10.1]
  fgfr4.S (398181): fibroblast growth factor receptor 4 precursor [K05095; EC 2.7.10.1]
  kdrl.L (108698372): vascular endothelial growth factor receptor kdr-like isoform X1 [K05096; EC 2.7.10.1]
  kdrl.S (108700541): vascular endothelial growth factor receptor kdr-like [K05096; EC 2.7.10.1]
  flt1.L (373789): fms-related tyrosine kinase 1 L homeolog precursor [K05096; EC 2.7.10.1]
  flt1.S (379546): uncharacterized protein LOC379546 precursor [K05096; EC 2.7.10.1]
  flt4.L (108710830): vascular endothelial growth factor receptor 3 isoform X1 [K05097; EC 2.7.10.1]
  flt4.S (108712628): vascular endothelial growth factor receptor 3 isoform X1 [K05097; EC 2.7.10.1]
  108698463: vascular endothelial growth factor receptor 2 [K05098; EC 2.7.10.1]
  kdr.S (108706593): vascular endothelial growth factor receptor 2 isoform X2 [K05098; EC 2.7.10.1]
  met.S (108712362): hepatocyte growth factor receptor [K05099; EC 2.7.10.1]
  met.L (373551): MET proto-oncogene, receptor tyrosine kinase L homeolog precursor [K05099; EC 2.7.10.1]
  mst1r.S (108715819): macrophage-stimulating protein receptor isoform X1 [K05100; EC 2.7.10.1]
  mst1r.L (397974): macrophage stimulating 1 receptor L homeolog precursor [K05100; EC 2.7.10.1]
  ntrk3.L (108711464): NT-3 growth factor receptor isoform X3 [K05101; EC 2.7.10.1]
  ntrk3.S (108712840): NT-3 growth factor receptor isoform X1 [K05101; EC 2.7.10.1]
  ret.L (108696288): proto-oncogene tyrosine-protein kinase receptor Ret [K05126; EC 2.7.10.1]
  ret.S (373625): ret proto-oncogene S homeolog precursor [K05126; EC 2.7.10.1]
  grin1.S (108699855): glutamate receptor ionotropic, NMDA 1-like isoform X5 [K05208]
  grin1.L (397953): glutamate receptor ionotropic, NMDA 1 isoform 1 precursor [K05208]
  grin2a.S (100126660): glutamate receptor ionotropic, NMDA 2A-like [K05209]
  grin2a.L (100127346): glutamate receptor ionotropic, NMDA 2A precursor [K05209]
  nr2b (100126610): glutamate receptor ionotropic, NMDA 2B precursor [K05210]
  grin2b.L (100127347): glutamate receptor, ionotropic, N-methyl D-aspartate 2B L homeolog precursor [K05210]
  grin2c.L (108701104): glutamate receptor ionotropic, NMDA 2C isoform X1 [K05211]
  grin2c.S (108702800): glutamate receptor ionotropic, NMDA 2C [K05211]
  grin2d.L (100126609): glutamate receptor ionotropic, NMDA 2D [K05212]
  grin2d.S (108697266): glutamate receptor ionotropic, NMDA 2D [K05212]
  grin3a.S (108704808): LOW QUALITY PROTEIN: glutamate receptor ionotropic, NMDA 3A [K05213]
  grin3a.L (108713682): glutamate receptor ionotropic, NMDA 3A [K05213]
  grin3b.L (108696112): glutamate receptor ionotropic, NMDA 3B [K05214]
  grin3b.S (108706848): glutamate receptor ionotropic, NMDA 3B [K05214]
  p2rx1.L (108708358): P2X purinoceptor 1 isoform X2 [K05215]
  p2rx1.S (108708940): P2X purinoceptor 1 [K05215]
  p2rx2.S (108707054): P2X purinoceptor 2-like [K05216]
  p2rx2.L (108715297): P2X purinoceptor 2 [K05216]
  p2rx4.L (398206): purinergic receptor P2X, ligand gated ion channel, 4 L homeolog [K05218]
  p2rx5.L (108707930): P2X purinoceptor 5 isoform X1 [K05219]
  p2rx5.S (108709191): P2X purinoceptor 5 [K05219]
  p2rx7.L (398286): purinergic receptor P2X, ligand gated ion channel, 7 L homeolog [K05220]
  vegfa.S (100037058): vascular endothelial growth factor A S homeolog precursor [K05448]
  vegfa.L (373589): vascular endothelial growth factor A L homeolog precursor [K05448]
  vegfd.L (100158352): vascular endothelial growth factor D [K05449]
  vegfc.L (108698878): vascular endothelial growth factor C [K05449]
  vegfc.S (734331): vascular endothelial growth factor C S homeolog precursor [K05449]
  pdgfc.L (108699243): platelet-derived growth factor C [K05450]
  pdgfc.S (108706647): platelet-derived growth factor C [K05450]
  pdgfd.L (108707572): platelet-derived growth factor D-like [K05450]
  pdgfd.S (108709984): platelet-derived growth factor D [K05450]
  gdnf.S (100337571): glial cell derived neurotrophic factor S homeolog precursor [K05452]
  gdnf.L (779087): glial cell line-derived neurotrophic factor precursor [K05452]
  hgf.L (108711206): hepatocyte growth factor [K05460]
  hgf.S (108713062): hepatocyte growth factor [K05460]
  drd1c.L (108696195): D(1C) dopamine receptor-like [K05840]
  drd1c.S (108697928): D(1C) dopamine receptor [K05840]
  drd5.L (108698033): D(1B) dopamine receptor-like [K05840]
  drd5.S (108705891): D(1B) dopamine receptor [K05840]
  slc8a2.L (108698638): sodium/calcium exchanger 2 [K05849]
  slc8a3.L (108699193): sodium/calcium exchanger 3 isoform X1 [K05849]
  slc8a2.S (108700283): sodium/calcium exchanger 2 [K05849]
  108713907: sodium/calcium exchanger 1 isoform X1 [K05849]
  108715150: sodium/calcium exchanger 1 [K05849]
  slc8a1.L (108716640): sodium/calcium exchanger 1 isoform X4 [K05849]
  slc8a1.S (399331): sodium/calcium exchanger 1 isoform X1 [K05849]
  slc8a3.S (446366): solute carrier family 8 (sodium/calcium exchanger), member 3 S homeolog [K05849]
  atp2b3.S (108699986): plasma membrane calcium-transporting ATPase 3 isoform X3 [K05850; EC 7.2.2.10]
  atp2b3.L (108704804): plasma membrane calcium-transporting ATPase 3 isoform X1 [K05850; EC 7.2.2.10]
  atp2b4.S (108709452): plasma membrane calcium-transporting ATPase 4 isoform X1 [K05850; EC 7.2.2.10]
  atp2b1.S (108713181): plasma membrane calcium-transporting ATPase 1 isoform X2 [K05850; EC 7.2.2.10]
  atp2b2.S (108715812): plasma membrane calcium-transporting ATPase 2 isoform X4 [K05850; EC 7.2.2.10]
  atp2b1.L (446772): P-type Ca2+ transporter type 2B [K05850; EC 7.2.2.10]
  atp2b2.L (446855): plasma membrane calcium ATPase 3 [K05850; EC 7.2.2.10]
  pln.L (108716801): cardiac phospholamban [K05852]
  pln.S (108717916): cardiac phospholamban [K05852]
  atp2a1.L (108704734): sarcoplasmic/endoplasmic reticulum calcium ATPase 1 isoform X1 [K05853; EC 7.2.2.10]
  atp2a3.S (108709662): sarcoplasmic/endoplasmic reticulum calcium ATPase 3 isoform X1 [K05853; EC 7.2.2.10]
  atp2a1.S (380096): ATPase, Ca++ transporting, cardiac muscle, fast twitch 1 S homeolog [K05853; EC 7.2.2.10]
  atp2a2.S (446229): ATPase, Ca++ transporting, slow twitch 2 [K05853; EC 7.2.2.10]
  atp2a2.L (495046): uncharacterized protein LOC495046 [K05853; EC 7.2.2.10]
  atp2a3.L (495440): ATPase sarcoplasmic/endoplasmic reticulum Ca2+ transporting 3 L homeolog [K05853; EC 7.2.2.10]
  plcd3.L (108700851): 1-phosphatidylinositol 4,5-bisphosphate phosphodiesterase delta-3 [K05857; EC 3.1.4.11]
  plcd3.S (108702553): 1-phosphatidylinositol 4,5-bisphosphate phosphodiesterase delta-3 isoform X1 [K05857; EC 3.1.4.11]
  plcd4.S (108702938): 1-phosphatidylinositol 4,5-bisphosphate phosphodiesterase delta-4-like [K05857; EC 3.1.4.11]
  plcd1.L (108718712): 1-phosphatidylinositol 4,5-bisphosphate phosphodiesterase delta-1 isoform X1 [K05857; EC 3.1.4.11]
  plcd1.S (108719811): 1-phosphatidylinositol 4,5-bisphosphate phosphodiesterase delta-1 isoform X1 [K05857; EC 3.1.4.11]
  plcd4.L (735225): 1-phosphatidylinositol 4,5-bisphosphate phosphodiesterase delta-4 [K05857; EC 3.1.4.11]
  plcb2.L (108699254): 1-phosphatidylinositol 4,5-bisphosphate phosphodiesterase beta-2 [K05858; EC 3.1.4.11]
  plcb4.L (108716399): 1-phosphatidylinositol 4,5-bisphosphate phosphodiesterase beta-4 isoform X3 [K05858; EC 3.1.4.11]
  plcb1.L (108716400): 1-phosphatidylinositol 4,5-bisphosphate phosphodiesterase beta-1 [K05858; EC 3.1.4.11]
  plcb3.L (397692): phospholipase C beta 3 L homeolog [K05858; EC 3.1.4.11]
  plcb4.S (445848): 1-phosphatidylinositol 4,5-bisphosphate phosphodiesterase beta-4 isoform X1 [K05858; EC 3.1.4.11]
  plcb1.S (733258): 1-phosphatidylinositol 4,5-bisphosphate phosphodiesterase beta-1 isoform X1 [K05858; EC 3.1.4.11]
  plcg2.L (108714087): 1-phosphatidylinositol 4,5-bisphosphate phosphodiesterase gamma-2 isoform X1 [K05859; EC 3.1.4.11]
  plce1.L (108696196): 1-phosphatidylinositol 4,5-bisphosphate phosphodiesterase epsilon-1 isoform X1 [K05860; EC 3.1.4.11]
  plce1.S (108697196): 1-phosphatidylinositol 4,5-bisphosphate phosphodiesterase epsilon-1 [K05860; EC 3.1.4.11]
  vdac1.L (108710805): voltage-dependent anion-selective channel protein 1 [K05862]
  vdac1.S (380376): voltage-dependent anion channel 1 S homeolog [K05862]
  slc25a5.S (108700136): ADP/ATP translocase 2 [K05863]
  slc25a4.S (108705979): ADP/ATP translocase 1 [K05863]
  121394752: ADP/ATP translocase 2-like [K05863]
  slc25a5.L (380187): adenine nucleotide translocator 2 [K05863]
  slc25a4.L (432212): solute carrier family 25 (mitochondrial carrier, adenine nucleotide translocator), member 4 L homeolog [K05863]
  tnnc1.S (379410): troponin C1, slow skeletal and cardiac typeS homeolog [K05865]
  tnnc1.L (399104): troponin C1, slow skeletal and cardiac type L homeolog [K05865]
  camk4.S (108707217): calcium/calmodulin-dependent protein kinase type IV isoform X1 [K05869; EC 2.7.11.17]
  108712576: calcium/calmodulin-dependent protein kinase type IV isoform X1 [K05869; EC 2.7.11.17]
  camk4.L (373837): calcium/calmodulin-dependent protein kinase IV L homeolog [K05869; EC 2.7.11.17]
  ptk2b.L (108717254): protein-tyrosine kinase 2-beta isoform X1 [K05871; EC 2.7.10.2]
  ptk2b.S (108718305): protein-tyrosine kinase 2-beta isoform X1 [K05871; EC 2.7.10.2]
  ppp3r1.L (108716580): calcineurin subunit B type 1 [K06268]
  ppp3r1.S (399215): calcineurin subunit B type 1 [K06268]
  chp1.S (414686): K06268 protein phosphatase 3, regulatory subunit [K06268]
  chp1.L (443801): calcineurin-like EF-hand protein 1 [K06268]
  MGC82148 protein (444804): K06268 protein phosphatase 3, regulatory subunit [K06268]
  101027262: uncharacterized LOC101027262 precursor [K06856]
  phka2.S (108709337): phosphorylase b kinase regulatory subunit alpha, liver isoform isoform X1 [K07190]
  phkb.S (108715481): phosphorylase b kinase regulatory subunit beta isoform X3 [K07190]
  adcy1.S (108705348): adenylate cyclase type 1 isoform X1 [K08041; EC 4.6.1.1]
  adcy1.L (108718988): adenylate cyclase type 1 isoform X2 [K08041; EC 4.6.1.1]
  adcy3.L (108717252): adenylate cyclase type 3 [K08043; EC 4.6.1.1]
  108718304: adenylate cyclase type 3-like [K08043; EC 4.6.1.1]
  adcy4.S (108707036): adenylate cyclase type 4-like [K08044; EC 4.6.1.1]
  adcy4.L (108715027): adenylate cyclase type 4 [K08044; EC 4.6.1.1]
  adcy7.L (399055): adenylate cyclase type 7 isoform X1 [K08047; EC 4.6.1.1]
  adcy8.L (108719413): adenylate cyclase type 8 [K08048; EC 4.6.1.1]
  adcy8.S (414729): adenylate cyclase type 8 isoform X1 [K08048; EC 4.6.1.1]
  adcy9.S (108703189): LOW QUALITY PROTEIN: adenylate cyclase type 9-like [K08049; EC 4.6.1.1]
  adcy9.L (378610): adenylate cyclase type 9 [K08049; EC 4.6.1.1]
  XB5893022.L (108696277): protransforming growth factor alpha isoform X1 [K08774]
  tgfa.S (108712769): protransforming growth factor alpha [K08774]
  tgfa.L (496037): transforming growth factor alpha L homeolog precursor [K08774]
  camk1g.L (108708050): calcium/calmodulin-dependent protein kinase type 1G [K08794; EC 2.7.11.17]
  camk1g.S (108709380): calcium/calmodulin-dependent protein kinase type 1G [K08794; EC 2.7.11.17]
  camk1.S (379971): calcium/calmodulin-dependent protein kinase I S homeolog [K08794; EC 2.7.11.17]
  camk1.L (398402): calcium/calmodulin-dependent protein kinase I L homeolog [K08794; EC 2.7.11.17]
  camk1d.S (399357): calcium/calmodulin dependent protein kinase ID S homeolog [K08794; EC 2.7.11.17]
  MGC82022 (444524): MGC82022 protein [K08794; EC 2.7.11.17]
  ppif.L (100126631): peptidyl-prolyl cis-trans isomerase F, mitochondrial [K09565; EC 5.2.1.8]
  LOC100496569.L (108711581): peptidyl-prolyl cis-trans isomerase [K09565; EC 5.2.1.8]
  108712737: peptidyl-prolyl cis-trans isomerase isoform X1 [K09565; EC 5.2.1.8]
  ppia.L (398630): peptidylprolyl isomerase A (cyclophilin A) L homeolog [K09565; EC 5.2.1.8]
  tra.L (398386): T cell receptor alpha chain V region [K10784]
  443731: T-cell receptor beta chain V region [K10785]
  tnnc2.L (379085): troponin C2, fast skeletal type L homeolog [K12042]
  tnnc2.S (379095): troponin C2, fast skeletal type S homeolog [K12042]
  nos1.S (108707179): nitric oxide synthase, brain isoform X1 [K13240; EC 1.14.13.39]
  nos1.L (373705): nitric oxide synthase 1 L homeolog [K13240; EC 1.14.13.39]
  nos2.L (108708038): nitric oxide synthase, inducible [K13241; EC 1.14.13.39]
  nos2.S (108708888): nitric oxide synthase, inducible [K13241; EC 1.14.13.39]
  nos3.L (108704634): nitric oxide synthase, endothelial isoform X2 [K13242; EC 1.14.13.39]
  pde1a.L (108701401): calcium/calmodulin-dependent 3',5'-cyclic nucleotide phosphodiesterase 1A isoform X1 [K13755; EC 3.1.4.17]
  pde1a.S (108702274): calcium/calmodulin-dependent 3',5'-cyclic nucleotide phosphodiesterase 1A isoform X1 [K13755; EC 3.1.4.17]
  pde1b.L (108708629): calcium/calmodulin-dependent 3',5'-cyclic nucleotide phosphodiesterase 1B isoform X2 [K13755; EC 3.1.4.17]
  pde1c.L (108719003): calcium/calmodulin-dependent 3',5'-cyclic nucleotide phosphodiesterase 1C isoform X5 [K13755; EC 3.1.4.17]
  pde1b.S (495332): phosphodiesterase 1B S homeolog [K13755; EC 3.1.4.17]
  tpcn2.L (734733): two pore segment channel 2 L homeolog [K14077]
  vdac2.S (734449): voltage-dependent anion-selective channel protein 2 [K15040]
  vdac3.L (443782): voltage-dependent anion-selective channel protein 3 isoform X1 [K15041]
  tfeb.S (108709460): transcription factor EB isoform X2 [K15590]
  orai1.L (108716807): calcium release-activated calcium channel protein 1-like [K16056]
  orai1.S (734537): calcium release-activated calcium channel protein 1 [K16056]
  orai2.L (108707681): protein orai-2 [K16057]
  orai2.S (403390): protein orai-2 [K16057]
  stim1.S (108710082): LOW QUALITY PROTEIN: stromal interaction molecule 1 [K16059]
  stim1.L (779419): stromal interaction molecule 1 L homeolog precursor [K16059]
  tpcn1.L (108715505): two pore calcium channel protein 1 [K16896]
  nfatc2.L (108700898): nuclear factor of activated T-cells, cytoplasmic 2 isoform X2 [K17332]
  nfatc2.S (108702600): nuclear factor of activated T-cells, cytoplasmic 2 isoform X1 [K17332]
  nfatc3.L (108713974): nuclear factor of activated T-cells, cytoplasmic 3 isoform X1 [K17333]
  nfatc3.S (398297): nuclear factor of activated T cells 3 S homeolog [K17333]
  nfatc4.S (108707035): nuclear factor of activated T-cells, cytoplasmic 4 isoform X1 [K17334]
  nfatc4.L (108715006): nuclear factor of activated T-cells, cytoplasmic 4 [K17334]
  pdgfb.L (108714525): platelet-derived growth factor subunit B isoform X1 [K17386]
  pdgfb.S (493575): platelet-derived growth factor subunit B [K17386]
  stim2.S (108706560): stromal interaction molecule 2 [K18196]
  stim2.L (108719591): stromal interaction molecule 2 [K18196]
  fgf1.S (108712499): fibroblast growth factor 1 [K18496]
  fgf1.L (444686): fibroblast growth factor 1 [K18496]
  fgf2.L (100101279): fibroblast growth factor 2 [K18497]
  fgf2.S (108706695): fibroblast growth factor 2-like [K18497]
  prkcb.L (108701647): protein kinase C beta type isoform X1 [K19662; EC 2.7.11.13]
  prkcb.S (108703204): protein kinase C beta type isoform X1 [K19662; EC 2.7.11.13]
  prkcg.L (108696776): protein kinase C gamma type isoform X1 [K19663; EC 2.7.11.13]
  prkcg.S (108697820): protein kinase C gamma type isoform X1 [K19663; EC 2.7.11.13]
  mcu.L (100037005): calcium uniporter protein, mitochondrial [K20858]
  mcu.S (108697483): calcium uniporter protein, mitochondrial [K20858]
  fgf23.2.L (108710189): fibroblast growth factor 23 [K22428]
  fgf23.L (108710561): fibroblast growth factor 23 [K22428]
  fgf23.2.S (108712265): fibroblast growth factor 23 [K22428]
  fgf23.S (108712444): fibroblast growth factor 23 [K22428]
  fgf6l.L (108696768): fibroblast growth factor 21 [K22429]
  fgf19.L (101027274): fibroblast growth factor 19 [K22603]
  fgf19.S (108715066): fibroblast growth factor 19 [K22603]
  sln.2.L (108704687): sarcolipin-like [K22642]
  sln.L (108704688): sarcolipin [K22642]
  108709143: sarcolipin-like [K22642]
  mst1.L (379214): macrophage stimulating 1 L homeolog precursor [K23441]
  mst1.S (397993): macrophage stimulating 1 S homeolog precursor [K23441]
  casq2.S (398424): calsequestrin 2 [K23445]
  casq1.L (108699432): calsequestrin 1 [K23468]
  casq1.S (379919): calsequestrin 1 [K23468]
